Carbohydrate-active enzymes of one genome, by CAZy family (locus or protein name [GenBank protein]).
Glycoside Hydrolases (GH) in 16 proteins; GlycosylTransferases (GT) in 21 proteins; Carbohydrate Esterases (CE) in 2 proteins; Carbohydrate-Binding Modules (CBM) in 4 proteins

GH1
  RCF70_03200 (LacG) [XPV34201.1]
GH13
  RCF70_11155 [XPV33488.1]
GH19
  RCF70_08540 [XPV33007.1]
GH32
  RCF70_03925 [XPV34327.1]
GH35
  RCF70_00505 [XPV33688.1]
GH73
  RCF70_02775 [XPV34118.1]
  RCF70_04910 [XPV34476.1]
  RCF70_08570 [XPV33013.1]
  RCF70_01600 [XPV33896.1]
  RCF70_00600 [XPV33705.1]
GH170
  RCF70_02725 [XPV34110.1]
GHnc
  RCF70_04100 [XPV34358.1]
  RCF70_06830 [XPV32678.1]
  RCF70_08670 [XPV33033.1]
  RCF70_01900 (fragment) [XPV33952.1]
GT2
  RCF70_09955 [XPV33282.1]
  RCF70_01655 [XPV33907.1]
  RCF70_01665 [XPV33909.1]
  RCF70_00410 [XPV33672.1]
  RCF70_08525 [XPV33004.1]
GT4
  RCF70_09990 [XPV33289.1]
  RCF70_02450 [XPV34057.1]
  RCF70_00970 (GtfA) [XPV33773.1]
  RCF70_08510 [XPV33001.1]
  RCF70_06355 (BshA) [XPV32586.1]
  RCF70_08495 [XPV32999.1]
  RCF70_01660 [XPV33908.1]
GT8
  RCF70_00975 (GtfB) [XPV33774.1]
GT26
  RCF70_10280 (TarA) [XPV34695.1]
GT28
  RCF70_06515 [XPV32617.1]
  RCF70_08980 [XPV33091.1]
GT51
  RCF70_06395 [XPV32594.1]
  RCF70_05115 [XPV34670.1]
  RCF70_04315 (SgtB) [XPV34401.1]
GT119
  RCF70_03725 [XPV34292.1]
  RCF70_08210 [XPV32944.1]
CE9
  RCF70_00530 (NagA) [XPV33693.1]
  RCF70_04570 (NagA) [XPV34421.1]
CBM50
  RCF70_06255 [XPV32567.1]
CBM50+CBM50
  RCF70_10155 [XPV33319.1]
CBM50+CBM50+CBM50
  RCF70_11230 [XPV33502.1]
CBM50+GHnc
  RCF70_03660 [XPV34280.1]

Together, these records describe Staphylococcus chromogenes.